# Lysine degradation - Rhodovastum atsumiense
KEGG pathway rap00310
Organism: Rhodovastum atsumiense (Prokaryotes > Bacteria > Alphaproteobacteria > Rhodovastum)
The steps and any description are KEGG's general ones. This genome's genes are matched to them by orthology.
Class: Metabolism > Amino acid metabolism

[Reactions]
* 5-Aminopentanoate <=> 5-Oxopentanoate. 5-Aminopentanoate + 2-Oxoglutarate <=> 5-Oxopentanoate + L-Glutamate (R02274, EC 2.6.1.48). Catalysed by 4-aminobutyrate aminotransferase / (S)-3-amino-2-methylpropionate transaminase / 5-aminovalerate transaminase: puuE (RHOA_1308), puuE (RHOA_4281).
* 5-Oxopentanoate <=> Glutarate. 5-Oxopentanoate + NAD+ + H2O <=> Glutarate + NADH + H+ (R02401, EC 1.2.1.20). Catalysed by succinate-semialdehyde dehydrogenase / glutarate-semialdehyde dehydrogenase: gabD (RHOA_0824), gabD (RHOA_1307), araE (RHOA_1384).
* Glutaryl-CoA => Crotonoyl-CoA. Glutaryl-CoA + Electron-transferring flavoprotein <=> Crotonoyl-CoA + Reduced electron-transferring flavoprotein + CO2 (R02488, EC 1.3.8.6). Catalysed by glutaryl-CoA dehydrogenase: RHOA_0335, RHOA_1417.
* Crotonoyl-CoA => (S)-3-Hydroxybutanoyl-CoA. (S)-3-Hydroxybutanoyl-CoA <=> Crotonoyl-CoA + H2O (R03026, EC 4.2.1.17). Catalysed by enoyl-CoA hydratase: fadB (RHOA_1907).
* Acetoacetyl-CoA => Acetyl-CoA. 2 Acetyl-CoA <=> CoA + Acetoacetyl-CoA (R00238, EC 2.3.1.9). Catalysed by acetyl-CoA C-acetyltransferase: yqeF (RHOA_0500), yqeF (RHOA_1703), thlA (RHOA_2124), yhfS (RHOA_4952), bktB (RHOA_5898), yqeF (RHOA_6056).
* L-Pipecolate => (S)-2,3,4,5-Tetrahydropyridine-2-carboxylate. (S)-2,3,4,5-Tetrahydropyridine-2-carboxylate <=> L-Pipecolate (R08414). Catalysed by L-pipecolate oxidase: RHOA_0393.
* L-2-Aminoadipate 6-semialdehyde <=> L-2-Aminoadipate (R13037). Catalysed by L-aminoadipate-semialdehyde dehydrogenase: RHOA_0392.
* [Dihydrolipoyllysine-residue succinyltransferase] S-glutaryldihydrolipoyllysine => Glutaryl-CoA. Glutaryl-CoA + Enzyme N6-(dihydrolipoyl)lysine <=> CoA + [Dihydrolipoyllysine-residue succinyltransferase] S-glutaryldihydrolipoyllysine (R02571, EC 2.3.1.61). Catalysed by 2-oxoglutarate dehydrogenase E2 component (dihydrolipoamide succinyltransferase): sucB (RHOA_1883).
* Enzyme N6-(dihydrolipoyl)lysine => Enzyme N6-(lipoyl)lysine. Enzyme N6-(dihydrolipoyl)lysine + NAD+ <=> Enzyme N6-(lipoyl)lysine + NADH + H+ (R07618, EC 1.8.1.4). Catalysed by dihydrolipoyl dehydrogenase: lpdA (RHOA_1184), lpd (RHOA_1882), lpd (RHOA_6052).
* L-Lysine <=> (3S)-3,6-Diaminohexanoate (R00461, EC 5.4.3.2). Catalysed by lysine 2,3-aminomutase: RHOA_5422.
* (S)-5-Amino-3-oxohexanoic acid => Acetoacetate + L-3-Aminobutyryl-CoA. (S)-5-Amino-3-oxohexanoic acid + Acetyl-CoA <=> L-3-Aminobutyryl-CoA + Acetoacetate (R10564, EC 2.3.1.247). Catalysed by 3-keto-5-aminohexanoate cleavage enzyme: RHOA_5182.
* Acetoacetate + Butanoyl-CoA => Acetoacetyl-CoA. Butanoyl-CoA + Acetoacetate <=> Butanoic acid + Acetoacetyl-CoA (R01365, EC 2.8.3.9). Catalysed by acetate CoA/acetoacetate CoA-transferase alpha subunit: atoD (RHOA_0502); acetate CoA/acetoacetate CoA-transferase beta subunit: atoA (RHOA_0501).
* D-Lysine <=> 6-Amino-2-oxohexanoate. D-Lysine + 2-Oxo acid <=> 6-Amino-2-oxohexanoate + D-Amino acid (R02851, EC 2.6.1.21). Catalysed by D-alanine transaminase: RHOA_5135.
* 4-Trimethylammoniobutanal => 4-Trimethylammoniobutanoate. 4-Trimethylammoniobutanal + NAD+ + H2O <=> 4-Trimethylammoniobutanoate + NADH + H+ (R03283, EC 1.2.1.3). Catalysed by aldehyde dehydrogenase (NAD+): pchA (RHOA_0011).

[Compounds on the reference map, across all species]
Acetyl-CoA; 2-Oxoglutarate; Glycine; Succinate; L-Lysine; Thiamin diphosphate; Butanoyl-CoA; Acetoacetate; 2-Oxoadipate; Acetoacetyl-CoA; L-Pipecolate; 5-Aminopentanoate; N6-(L-1,3-Dicarboxypropyl)-L-lysine; (S)-2,3,4,5-Tetrahydropyridine-2-carboxylate; Carnitine; Glutarate; Glutaryl-CoA; D-Lysine; Crotonoyl-CoA; L-2-Aminoadipate; 5-Aminopentanamide; (R)-2-Hydroxyglutarate; (3S)-3,6-Diaminohexanoate; (S)-3-Hydroxybutanoyl-CoA; 4-Trimethylammoniobutanal; 4-Trimethylammoniobutanoate; (3S,5S)-3,5-Diaminohexanoate; Procollagen 5-hydroxy-L-lysine; (3S)-3-Hydroxy-N6,N6,N6-trimethyl-L-lysine; Cadaverine; Protein lysine; N6-Acetyl-L-lysine; 5-Acetamidopentanoate; (S)-2-Hydroxyglutarate; 6-Amino-2-oxohexanoate; 5-Oxopentanoate; 5-Phosphooxy-L-lysine; (S)-5-Amino-3-oxohexanoic acid; N6,N6,N6-Trimethyl-L-lysine; D-Lysopine; L-2-Aminoadipate 6-semialdehyde; Delta1-Piperideine-2-carboxylate; 5-(D-Galactosyloxy)-L-lysine-procollagen; (2R,5S)-2,5-Diaminohexanoate; L-3-Aminobutyryl-CoA; Protein N6-methyl-L-lysine; Protein N6,N6-dimethyl-L-lysine; Protein N6,N6,N6-trimethyl-L-lysine; 6-Acetamido-2-oxohexanoate; 2-Amino-5-oxohexanoate; [Dihydrolipoyllysine-residue succinyltransferase] S-glutaryldihydrolipoyllysine; 5-Aminopentanal; Enzyme N6-(lipoyl)lysine; Enzyme N6-(dihydrolipoyl)lysine; L-Hydroxylysine; 4-Carboxy-1-hydroxybutyryl-ThPP

[Related pathways]
* Citrate cycle (TCA cycle); Lysine biosynthesis; Penicillin and cephalosporin biosynthesis; Biotin metabolism
